Mureine biosynthesis in Roseibium aggregatum RMAR6-6

Genome GCF_001999245.1 (Alphaproteobacteria); 7 of 11 orthologous groups present.

- MurB, UDP-N-acetylmuramate dehydrogenase (COG0812; 1.3.1.98): B0E33_RS21165 (WP_077292349.1, 323 aa)
  UDP-N-acetyl-alpha-D-muramate + NADP(+) = UDP-N-acetyl-3-O-(1-carboxyvinyl)-alpha-D-glucosamine + NADPH + H(+)
- MurD, UDP-N-acetylmuramoylalanine-D-glutamate ligase (COG0771; EC 6.3.2.9): B0E33_RS21145 (WP_077292347.1, 466 aa)
  UDP-N-acetyl-alpha-D-muramoyl-L-alanine + D-glutamate + ATP = UDP-N-acetyl-alpha-D-muramoyl-L-alanyl-D-glutamate + ADP + phosphate + H(+)
- MurE, UDP-N-acetylmuramyl tripeptide synthase (COG0769; EC 6.3.2.13): B0E33_RS21130 (WP_077292345.1, 489 aa)
  UDP-N-acetyl-alpha-D-muramoyl-L-alanyl-D-glutamate + meso-2,6-diaminopimelate + ATP = UDP-N-acetyl-alpha-D-muramoyl-L-alanyl-gamma-D-glutamyl-meso-2,6-diaminopimelate + ADP + phosphate + H(+)
- MurF, UDP-N-acetylmuramyl pentapeptide synthase (COG0770; EC 6.3.2.10): B0E33_RS21135 (WP_077292346.1, 476 aa)
  UDP-N-acetyl-alpha-D-muramoyl-L-alanyl-gamma-D-glutamyl-L-lysine + D-alanyl-D-alanine + ATP = UDP-N-acetyl-alpha-D-muramoyl-L-alanyl-gamma-D-glutamyl-L-lysyl-D-alanyl-D-alanine + ADP + phosphate + H(+)
- MurG, UDP-N-acetylglucosamine:LPS N-acetylglucosamine transferase (COG0707; EC 2.4.1.227): B0E33_RS13655 (WP_077291496.1, 405 aa), B0E33_RS20675 (WP_077292289.1, 727 aa), B0E33_RS21155 (WP_077292348.1, 368 aa)
  Mur2Ac(oyl-L-Ala-gamma-D-Glu-L-Lys-D-Ala-D-Ala)-di-trans,octa-cis-undecaprenyl diphosphate + UDP-N-acetyl-alpha-D-glucosamine = beta-D-GlcNAc-(1->4)-Mur2Ac(oyl-L-Ala-gamma-D-Glu-L-Lys-D-Ala-D-Ala)-di-trans,octa-cis-undecaprenyl diphosphate + UDP + H(+)
- DdlA, D-alanine-D-alanine ligase (COG1181; EC 6.3.2.4): B0E33_RS12745 (WP_167579536.1, 320 aa), B0E33_RS21170 (WP_023000496.1, 308 aa), B0E33_RS23970 (WP_077292644.1, 593 aa), B0E33_RS26275 (WP_077292832.1, 358 aa)
  2 D-alanine + ATP = D-alanyl-D-alanine + ADP + phosphate + H(+)
- Alr, Alanine racemase (COG0787; EC 5.1.1.1): B0E33_RS00700 (WP_077290114.1, 380 aa)
  L-alanine = D-alanine
Not found in this genome: MurA (COG0766), MurC (COG0773), Rfe (COG0472), MurI (COG0796)
